Organism: Malus domestica
Source: MapMan bin assignment (PLAZA 5.0)

Genes assigned to this bin (2):
- MD15G1318300
- MD04G1037600

MapMan bin: Protein modification > phosphorylation > CMGC protein kinase superfamily > CDK protein kinase families > protein kinase (CDKC)
Identifier: 18.4.3.1.3
Parent bin: Protein modification > phosphorylation > CMGC protein kinase superfamily > CDK protein kinase families
